EMBL GEMs Microbacterium testaceum StLB037: Reactions with no subsystem
Organism: Microbacterium testaceum StLB037
18 reactions and 9 genes.

1. 3 hydroxyacyl CoA dehydratase  3 hydroxydodecanoyl CoA
   (S)-3-Hydroxydodecanoyl-CoA ⇌ H2O + Trans Dodec 2 enoyl CoA  (cytosol)
   Genes: WP_013585871.1

2. 3 hydroxyacyl CoA dehydrogenase  acetoacetyl CoA
   Acetoacetyl-CoA + H+ + NADH ⇌ NAD+ + S 3 Hydroxybutyryl CoA  (cytosol)
   Genes: WP_013585872.1

3. 3 hydroxyacyl CoA dehydratase  3 hydroxybutanoyl CoA
   S 3 Hydroxybutyryl CoA ⇌ Crotonoyl-CoA + H2O  (cytosol)
   Genes: WP_013585871.1

4. 2-hydroxyhepta-2,4-diene-1,7-dioate isomerase
   2-Hydroxyhepta-2-4-dienedioate ⇌ 2-Oxohept-3-ene-1,7-dioate  (cytosol)

5. Acetohydroxy acid isomeroreductase, EC 1.1.1.86
   (S)-2-Acetolactate + H+ + NADPH → (R)-2,3-Dihydroxy-3-methylbutanoate + NADP+  (cytosol)
   Genes: WP_013586282.1

6. 3-ketoacyl-CoA thiolase, EC 2.3.1.9
   3-Oxohexanoyl-CoA + CoA → Acetyl-CoA + Butanoyl-CoA  (cytosol)
   Genes: WP_013586565.1

7. 3-ketoacyl-CoA thiolase, EC 2.3.1.9
   3-Oxooctanoyl-CoA + CoA → Acetyl-CoA + Hexanoyl-CoA (n-C6:0CoA)  (cytosol)
   Genes: WP_013586565.1

8. 3-ketoacyl-CoA thiolase, EC 2.3.1.9
   3-Oxodecanoyl-CoA + CoA → Acetyl-CoA + Octanoyl-CoA (n-C8:0CoA)  (cytosol)
   Genes: WP_013586565.1

9. 3-ketoacyl-CoA thiolase, EC 2.3.1.9
   3-Oxododecanoyl-CoA + CoA → Acetyl-CoA + Decanoyl-CoA (n-C10:0CoA)  (cytosol)
   Genes: WP_013586565.1

10. 3-ketoacyl-CoA thiolase, EC 2.3.1.9
   3-Oxotetradecanoyl-CoA + CoA → Acetyl-CoA + Dodecanoyl-CoA (n-C12:0CoA)  (cytosol)
   Genes: WP_013586565.1

11. 3-ketoacyl-CoA thiolase, EC 2.3.1.9
   3-Oxohexadecanoyl-CoA + CoA → Acetyl-CoA + Tetradecanoyl-CoA (n-C14:0CoA)  (cytosol)
   Genes: WP_013586565.1

12. Nicotinate phosphoribosyltransferase
   Nicotinate D-ribonucleotide + Diphosphate ⇌ H+ + Nicotinate + 5-Phospho-alpha-D-ribose 1-diphosphate  (cytosol)
   Genes: WP_013586242.1

13. Phosphoglycerate kinase
   3-Phospho-D-glyceroyl phosphate + ADP ⇌ 3-Phospho-D-glycerate + ATP  (cytosol)
   Genes: WP_013586746.1

14. Phosphoglycerate mutase, EC 5.4.2.12
   3-Phospho-D-glycerate ⇌ D-Glycerate 2-phosphate  (cytosol)
   Genes: WP_013586696.1

15. PPGKr, EC 3.1.3.9
   D-Glucose 6-phosphate + H2O → D-Glucose + Phosphate  (cytosol)
   Genes: WP_013586530.1

16. SCYSSL
   2 Reduced glutathione + S-Sulfo-L-cysteine ⇌ L-Cysteine + Oxidized glutathione + H+ + Sulfite  (cytosol)

17. Cysteine lyase (nadph)
   L-Cysteine + H+ + NADPH → L-Alanine + Hydrogen sulfide + NADP+  (cytosol)
   Genes: WP_013586294.1

18. Biomass reaction
   0.000215957 10-Formyltetrahydrofolate + 0.497466 L-Alanine + 0.000215957 S-Adenosyl-L-methionine + 0.286451 L-Arginine + 0.233442 L-Asparagine + 0.233442 L-Aspartate + 52.4155 ATP + 0.00504062 Calcium + 0.00504062 Chloride + 0.000557809 CoA + 9.68419e-05 Co2+ + 0.129292 CTP + 0.000686609 Cu2+ + 0.0886878 L-Cysteine + 0.0253397 DATP + 0.0261638 DCTP + 0.0261638 DGTP + 0.0253397 DTTP + 0.000215957 FAD + 0.00650293 Fe2+ + 0.00756142 Fe3+ + 0.254849 L-Glutamine + 0.254849 L-Glutamate + 0.59329 Glycine + 0.208303 GTP + 47.0666 H2O + 0.0917461 L-Histidine + 0.281354 L-Isoleucine + 0.189029 Potassium + 0.436303 L-Leucine + 0.332324 L-Lysine + 0.148832 L-Methionine + 0.00840103 Magnesium + 0.000215957 5,10-Methylenetetrahydrofolate + 0.000669178 Mn2+ + 9.68419e-05 Menaquinol 8 + 0.00177318 NAD+ + 0.000432883 NADP+ + 0.179414 L-Phenylalanine + 0.214074 L-Proline + 0.000215957 Pyridoxal 5'-phosphate + 0.000215957 Riboflavin + 0.208977 L-Serine + 0.004201 Sulfate + 0.000215957 5,6,7,8-Tetrahydrofolate + 0.000215957 Thiamine diphosphate + 0.245675 L-Threonine + 0.0550478 L-Tryptophan + 0.133541 L-Tyrosine + 0.0968419 Undecaprenyl-diphospho-N-acetylmuramoyl-(N-acetylglucosamine)-L-ala-D-glu-meso-2,6-diaminopimeloyl-D-ala-D-ala + 0.139553 UTP + 0.409798 L-Valine + 0.000330231 Zinc → 52.2462 ADP + 52.2462 H+ + 52.242 Phosphate + 0.749462 Diphosphate  (cytosol)